superpathway of sucrose and starch metabolism I (non-photosynthetic tissue)

Organism: Helianthus annuus
Source: SunflowerCyc enzyme list, placed on PMN pathways by enzyme name (computationally predicted pathway/genome database)

Identifier: PWYQT-4466
Sub-pathways: starch biosynthesis; sucrose degradation III (sucrose invertase)
Evidence in the reference record: computational

Steps:
1. α-D-glucose 6-phosphate <=> β-D-glucose 6-phosphate (EC 5.1.3.15; GLUCOSE-6-PHOSPHATE-1-EPIMERASE-RXN; spontaneous)
   enzyme: D-glucose 6-phosphate 1-epimerase, encoded by HanXRQChr16g0530621, HanXRQChr04g0121041, HanXRQChr09g0255241, HanXRQChr09g0258641, HanXRQChr05g0142191, HanXRQChr05g0142271, HanXRQChr12g0372011, HanXRQChr12g0376271, HanXRQChr01g0010411, HanXRQChr17g0548431, HanXRQChr17g0562611, HanXRQChr06g0179371, HanXRQChr03g0085011, HanXRQChr15g0472371, HanXRQChr10g0309061
2. UDP-α-D-glucose + diphosphate <=> α-D-glucopyranose 1-phosphate + UTP + H+ (EC 2.7.7.64, 2.7.7.9; GLUC1PURIDYLTRANS-RXN)
   no enzyme is linked to this step in the database
[starch biosynthesis]
3. β-D-fructofuranose 6-phosphate <=> α-D-glucose 6-phosphate (EC 5.3.1.9; PGLUCISOM-RXN)
   enzyme: glucose-6-phosphate isomerase, encoded by HanXRQChr09g0268611, HanXRQChr09g0250891
4. D-glucopyranose 6-phosphate <=> α-D-glucopyranose 1-phosphate (EC 5.4.2.2; PHOSPHOGLUCMUT-RXN)
   enzyme: phosphoglucomutase, encoded by HanXRQChr16g0502991, HanXRQChr16g0529891, HanXRQChr14g0439791, HanXRQChr14g0456851, HanXRQChr17g0566841, HanXRQChr17g0544631, HanXRQChr17g0567431
5. H+ + α-D-glucopyranose 1-phosphate + ATP => ADP-α-D-glucose + diphosphate (EC 2.7.7.27; GLUC1PADENYLTRANS-RXN)
   enzyme: glucose-1-phosphate adenylyltransferase, encoded by HanXRQChr16g0526931, HanXRQChr16g0515251, HanXRQChr04g0097111, HanXRQChr05g0151791, HanXRQChr12g0382391, HanXRQChr06g0176311, HanXRQChr06g0171161, HanXRQChr03g0071611, HanXRQChr03g0074211, HanXRQChr11g0329781
6. ADP-α-D-glucose + a (1→4)-α-D-glucan => ADP + a (1→4)-α-D-glucan (EC 2.4.1.21; GLYCOGENSYN-RXN)
   enzyme: glycogen synthase, encoded by HanXRQChr07g0206451, HanXRQChr04g0112011, HanXRQChr04g0117251, HanXRQChr09g0265221, HanXRQChr12g0377071, HanXRQChr14g0449751, HanXRQChr01g0004221, HanXRQChr17g0554411, HanXRQChr15g0485721, HanXRQChr11g0323251, HanXRQChr10g0309461
7. a (1→4)-α-D-glucan => a (1,6)-α-D-glucosyl-(1,4)-α-glucan (EC 2.4.1.18; RXN-14371)
   enzyme: 1,4-alpha-glucan branching enzyme, encoded by HanXRQChr13g0409701, HanXRQChr13g0409691, HanXRQChr06g0181661, HanXRQChr03g0076721
8. n (1,6)-α-D-glucosyl-(1,4)-α-glucan + n H2O => n maltooligosaccharide + n (1,6)-α-D-glucosyl-(1,4)-α-glucan (EC 3.2.1.68; RXN-14380)
   enzyme: Isoamylase, encoded by HanXRQChr09g0248901, HanXRQChr05g0136381, HanXRQChr15g0466461
9. n (1,6)-α-D-glucosyl-(1,4)-α-glucan => n amylopectin (RXN-14374; location: chloroplast stroma)
   no enzyme is linked to this step in the database
10. ADP-α-D-glucose + n (1→4)-α-D-glucan => ADP + n α-amylose (EC 2.4.1.242; RXN-14378)
   no enzyme is linked to this step in the database
   follows step 6
11. n α-amylose => n amylopectin (EC 2.4.1.18; RXN-14372)
   no enzyme is linked to this step in the database
12. n amylopectin + α-amylose => n starch (RXN-14373)
   no enzyme is linked to this step in the database
   follows step 10, 9
[sucrose degradation III (sucrose invertase)]
13. sucrose + H2O => β-D-fructofuranose + D-glucopyranose (EC 3.2.1.26, 3.2.1.48; 3.2.1.48-RXN)
   no enzyme is linked to this step in the database
14. D-glucopyranose + ATP => D-glucopyranose 6-phosphate + ADP + H+ (EC 2.7.1.1, 2.7.1.2; GLUCOKIN-RXN)
   enzyme: hexokinase, encoded by HanXRQChr10g0313171, HanXRQChr04g0095871, HanXRQChr07g0194871, HanXRQChr07g0193661, HanXRQChr04g0098141, HanXRQChr13g0401481, HanXRQChr12g0355131, HanXRQChr14g0438061, HanXRQChr14g0452851, HanXRQChr01g0011631, HanXRQChr17g0562801, HanXRQChr06g0184771, HanXRQChr03g0065981, HanXRQChr02g0051291, HanXRQChr10g0307841, HanXRQChr10g0318921
   enzyme: glucokinase, encoded by HanXRQChr12g0377061
15. β-D-fructofuranose + ATP => H+ + β-D-fructofuranose 6-phosphate + ADP (EC 2.7.1.4; FRUCTOKINASE-RXN)
   enzyme: fructokinase, encoded by HanXRQChr07g0206731, HanXRQChr04g0105761, HanXRQChr09g0266931, HanXRQChr13g0401481, HanXRQChr13g0406551, HanXRQChr12g0377061, HanXRQChr14g0440331, HanXRQChr01g0023821, HanXRQChr06g0184771, HanXRQChr06g0170451, HanXRQChr02g0051291, HanXRQChr11g0343711, HanXRQChr10g0281321
   follows step 13

Genes (78): HanXRQChr16g0530621, HanXRQChr04g0121041, HanXRQChr09g0255241, HanXRQChr09g0258641, HanXRQChr05g0142191, HanXRQChr05g0142271, HanXRQChr12g0372011, HanXRQChr12g0376271, HanXRQChr01g0010411, HanXRQChr17g0548431, HanXRQChr17g0562611, HanXRQChr06g0179371, HanXRQChr03g0085011, HanXRQChr15g0472371, HanXRQChr10g0309061, HanXRQChr09g0268611, HanXRQChr09g0250891, HanXRQChr16g0502991, HanXRQChr16g0529891, HanXRQChr14g0439791, HanXRQChr14g0456851, HanXRQChr17g0566841, HanXRQChr17g0544631, HanXRQChr17g0567431, HanXRQChr16g0526931, HanXRQChr16g0515251, HanXRQChr04g0097111, HanXRQChr05g0151791, HanXRQChr12g0382391, HanXRQChr06g0176311, HanXRQChr06g0171161, HanXRQChr03g0071611, HanXRQChr03g0074211, HanXRQChr11g0329781, HanXRQChr07g0206451, HanXRQChr04g0112011, HanXRQChr04g0117251, HanXRQChr09g0265221, HanXRQChr12g0377071, HanXRQChr14g0449751, HanXRQChr01g0004221, HanXRQChr17g0554411, HanXRQChr15g0485721, HanXRQChr11g0323251, HanXRQChr10g0309461, HanXRQChr13g0409701, HanXRQChr13g0409691, HanXRQChr06g0181661, HanXRQChr03g0076721, HanXRQChr09g0248901, HanXRQChr05g0136381, HanXRQChr15g0466461, HanXRQChr10g0313171, HanXRQChr04g0095871, HanXRQChr07g0194871, HanXRQChr07g0193661, HanXRQChr04g0098141, HanXRQChr13g0401481, HanXRQChr12g0355131, HanXRQChr12g0377061, HanXRQChr14g0438061, HanXRQChr14g0452851, HanXRQChr01g0011631, HanXRQChr17g0562801, HanXRQChr06g0184771, HanXRQChr03g0065981, HanXRQChr02g0051291, HanXRQChr10g0307841, HanXRQChr10g0318921, HanXRQChr07g0206731, HanXRQChr04g0105761, HanXRQChr09g0266931, HanXRQChr13g0406551, HanXRQChr14g0440331, HanXRQChr01g0023821, HanXRQChr06g0170451, HanXRQChr11g0343711, HanXRQChr10g0281321
